# Non-homologous end-joining - Pelagibacterium nitratireducens
KEGG pathway pnf03450
Organism: Pelagibacterium nitratireducens (Prokaryotes > Bacteria > Alphaproteobacteria > Pelagibacterium)
Derived from the reference map by orthology, which does not show that the pathway is active here.
Only part of this genome's gene assignments is listed here.
Class: Genetic Information Processing > Replication and repair

[Genes]
ligD (V6617_08160): bifunctional non-homologous end joining protein LigD [K01971; EC 6.5.1.1]
V6617_08155: Ku protein [K10979]
